Seed development

Organism: Lactuca sativa
Source: Plant Reactome R-LSA-9623902; GO: seed development (GO:0048316)

Inferred computationally, by protein orthology, from the curated rice pathway; names of forms and residue numbers follow that pathway's proteins.

Part of: Reproductive structure development
Contains the pathways:
- Regulatory network of nutrient accumulation
- Regulation of seed size

Participating genes (sub-pathways included) (125): gene-LSAT_0X10420, gene-LSAT_0X17361, gene-LSAT_0X45201, gene-LSAT_0X621, gene-LSAT_0X7340, gene-LSAT_1X109401, gene-LSAT_1X128400, gene-LSAT_1X128420, gene-LSAT_1X128440, gene-LSAT_1X128760, gene-LSAT_1X14940, gene-LSAT_1X1681, gene-LSAT_1X18200, gene-LSAT_1X2380, gene-LSAT_1X31280, gene-LSAT_1X32200, gene-LSAT_1X35400, gene-LSAT_1X36320, gene-LSAT_1X65520, gene-LSAT_1X75561, gene-LSAT_1X85381, gene-LSAT_1X89941, gene-LSAT_2X103740, gene-LSAT_2X107500, gene-LSAT_2X108341, gene-LSAT_2X112341, gene-LSAT_2X112381, gene-LSAT_2X115101, gene-LSAT_2X12381, gene-LSAT_2X14960, gene-LSAT_2X24180, gene-LSAT_2X54221, gene-LSAT_2X71900, gene-LSAT_2X72540, gene-LSAT_2X73301, gene-LSAT_2X79760, gene-LSAT_2X88360, gene-LSAT_2X93621, gene-LSAT_3X115781, gene-LSAT_3X125741, gene-LSAT_3X37960, gene-LSAT_3X50160, gene-LSAT_3X54900, gene-LSAT_3X55461, gene-LSAT_3X74720, gene-LSAT_3X85521, gene-LSAT_4X101421, gene-LSAT_4X122280, gene-LSAT_4X13360, gene-LSAT_4X136941, gene-LSAT_4X14360, gene-LSAT_4X153040, gene-LSAT_4X159961, gene-LSAT_4X41201, gene-LSAT_4X41960, gene-LSAT_4X51680, gene-LSAT_4X65361, gene-LSAT_4X8160, gene-LSAT_4X95740, gene-LSAT_4X98481, gene-LSAT_5X133880, gene-LSAT_5X134641, gene-LSAT_5X139420, gene-LSAT_5X155800, gene-LSAT_5X17401, gene-LSAT_5X188920, gene-LSAT_5X189700, gene-LSAT_5X24661, gene-LSAT_5X2721, gene-LSAT_5X27340, gene-LSAT_5X29981, gene-LSAT_5X5301, gene-LSAT_5X63740, gene-LSAT_5X66981, gene-LSAT_5X80700, gene-LSAT_5X8840, gene-LSAT_5X9980, gene-LSAT_6X17460, gene-LSAT_6X30741, gene-LSAT_6X52221, gene-LSAT_6X7120, gene-LSAT_6X7140, gene-LSAT_6X75441, gene-LSAT_7X102101, gene-LSAT_7X11700, gene-LSAT_7X22140, gene-LSAT_7X24321, gene-LSAT_7X27300, gene-LSAT_7X34440, gene-LSAT_7X35261, gene-LSAT_7X41401, gene-LSAT_7X44161, gene-LSAT_7X65521, gene-LSAT_7X73160, gene-LSAT_7X74681, gene-LSAT_7X98980, gene-LSAT_8X134640, gene-LSAT_8X160621, gene-LSAT_8X161760, gene-LSAT_8X20161, gene-LSAT_8X24801, gene-LSAT_8X24961, gene-LSAT_8X26220, gene-LSAT_8X44041, gene-LSAT_8X54220, gene-LSAT_8X55700, gene-LSAT_8X91000, gene-LSAT_8X95700, gene-LSAT_9X10001, gene-LSAT_9X100541, gene-LSAT_9X108380, gene-LSAT_9X11520, gene-LSAT_9X33341, gene-LSAT_9X4440, gene-LSAT_9X46321, gene-LSAT_9X4820, gene-LSAT_9X49580, gene-LSAT_9X52960, gene-LSAT_9X69060, gene-LSAT_9X73901, gene-LSAT_9X74961, gene-LSAT_9X78540, gene-LSAT_9X92360, gene-LSAT_9X9381, gene-LSAT_9X94100